MapMan bin: RNA biosynthesis > RNA polymerase II-dependent transcription > transcription elongation > ELONGATOR transcription elongation complex > component ELP1
Species: Oryza alta
Database: MapMan bin assignment (PLAZA 5.0)
Identifier: 15.3.5.2.1
Parent bin: RNA biosynthesis > RNA polymerase II-dependent transcription > transcription elongation > ELONGATOR transcription elongation complex

Genes assigned to this bin (2):
- GWHGAZTO044580
- GWHGAZTO092085
